Organism: Corallincola holothuriorum. Proteins placed by automatic annotation (unreviewed entries).

Sub-pathway: FMN from riboflavin (ATP route)
Step 1 of 1: riboflavin kinase (EC 2.7.1.26); FAD synthase (EC 2.7.7.2). Genes: DU002_14915 (A0A368N696)
  riboflavin + ATP = FMN + ADP + H(+) [RHEA:14357]
  FMN + ATP + H(+) = FAD + diphosphate [RHEA:17237]

Pathway: FMN biosynthesis (cofactor biosynthesis) in Corallincola holothuriorum.
